Organism: Paraphoma chrysanthemicola. Proteins placed by automatic annotation (unreviewed entries).

Sub-pathway: L-serine from 3-phospho-D-glycerate
Step 1 of 3: phosphoglycerate dehydrogenase (EC 1.1.1.95). Genes: FB567DRAFT_193216 (A0A8K0QXI9)
  (2R)-3-phosphoglycerate + NAD(+) = 3-phosphooxypyruvate + NADH + H(+) [RHEA:12641]
Step 1 of 3: phosphoglycerate dehydrogenase (EC 1.1.1.95); 2-oxoglutarate reductase (EC 1.1.1.399). Genes: FB567DRAFT_355033 (A0A8K0VZ23)
  (2R)-3-phosphoglycerate + NAD(+) = 3-phosphooxypyruvate + NADH + H(+) [RHEA:12641]
  (R)-2-hydroxyglutarate + NAD(+) = 2-oxoglutarate + NADH + H(+) [RHEA:49612]
Step 2 of 3: phosphoserine transaminase (EC 2.6.1.52). Genes: FB567DRAFT_521138 (A0A8K0W0R8)
  O-phospho-L-serine + 2-oxoglutarate = 3-phosphooxypyruvate + L-glutamate [RHEA:14329]

Not placed at a step:
Other members. Genes: FB567DRAFT_99904 (A0A8K0R1S6)

Pathway: L-serine biosynthesis (amino-acid biosynthesis) in Paraphoma chrysanthemicola.
